Organism: Brugia malayi. Proteins placed by automatic annotation (unreviewed entries).

Other members. Genes: Bma-gei-17 (A0A0K0JMG5), Bm7646 (A0A0K0JT87), A0A7I4KKH7

Pathway: protein sumoylation (protein modification) in Brugia malayi.
